One subsystem of ecHepG2_batch (ecModels, ecHepG2), a genome-scale metabolic model of Homo sapiens: 284 reactions and 58 genes (part 1 of 2).

- 5,6-Dihydrouracil + H2O => 3-ureidopropionate in the cytosol. HMR_4346 (EC 3.5.2.2), encoded by DPYSL2.
- ATP + dUDP => pmet_HMR_4675 in the mitochondria. (arm), encoded by NME1-NME2 or NME3 or NME4 or NME7 or NME6 or NME1 or NME2.
- 1.0522e-06 prot_Q13232 [extracellular] + pmet_HMR_4675 [mitochondria] => ADP [mitochondria] + dUTP [mitochondria]. (No1), encoded by NME3.
- dUTP + H2O => pmet_HMR_4643 in the mitochondria. (arm), encoded by ITPA or DUT.
- 4.2735e-07 prot_Q9BY32 [extracellular] + pmet_HMR_4643 [mitochondria] => dUMP [mitochondria] + PPi [mitochondria]. (No1), encoded by ITPA.
- pmet_HMR_4643 [mitochondria] + 3.0292e-05 prot_P33316 [extracellular] => dUMP [mitochondria] + PPi [mitochondria]. (No2), encoded by DUT.
- dUTP + H2O + oxidized thioredoxin => pmet_HMR_6621 in the mitochondria. (arm), encoded by RRM2B or TXN or RRM1 or RRM2.
- 0.00095785 prot_Q7LG56 [extracellular] + pmet_HMR_6621 [mitochondria] => thioredoxin [mitochondria] + UTP [mitochondria]. (No1), encoded by RRM2B.
- thioredoxin + UTP => pmet_HMR_6621_REV in the mitochondria. (reversible) (arm), encoded by RRM2B or TXN or RRM1 or RRM2.
- 0.00095785 prot_Q7LG56 [extracellular] + pmet_HMR_6621_REV [mitochondria] => dUTP [mitochondria] + H2O [mitochondria] + oxidized thioredoxin [mitochondria]. (reversible) (No1), encoded by RRM2B.
- 0.00095785 prot_P10599 [extracellular] + pmet_HMR_6621_REV [mitochondria] => dUTP [mitochondria] + H2O [mitochondria] + oxidized thioredoxin [mitochondria]. (reversible) (No2), encoded by TXN.
- 0.00095785 prot_P23921 [extracellular] + pmet_HMR_6621_REV [mitochondria] => dUTP [mitochondria] + H2O [mitochondria] + oxidized thioredoxin [mitochondria]. (reversible) (No3), encoded by RRM1.
- 0.00095785 prot_P31350 [extracellular] + pmet_HMR_6621_REV [mitochondria] => dUTP [mitochondria] + H2O [mitochondria] + oxidized thioredoxin [mitochondria]. (reversible) (No4), encoded by RRM2.
- 0.00095785 prot_P10599 [extracellular] + pmet_HMR_6621 [mitochondria] => thioredoxin [mitochondria] + UTP [mitochondria]. (No2), encoded by TXN.
- 0.00095785 prot_P23921 [extracellular] + pmet_HMR_6621 [mitochondria] => thioredoxin [mitochondria] + UTP [mitochondria]. (No3), encoded by RRM1.
- 0.00095785 prot_P31350 [extracellular] + pmet_HMR_6621 [mitochondria] => thioredoxin [mitochondria] + UTP [mitochondria]. (No4), encoded by RRM2.
- 1.0522e-06 prot_O00746 [extracellular] + pmet_HMR_4675 [mitochondria] => ADP [mitochondria] + dUTP [mitochondria]. (No2), encoded by NME4.
- 1.0522e-06 prot_Q9Y5B8 [extracellular] + pmet_HMR_4675 [mitochondria] => ADP [mitochondria] + dUTP [mitochondria]. (No3), encoded by NME7.
- 1.0522e-06 prot_O75414 [extracellular] + pmet_HMR_4675 [mitochondria] => ADP [mitochondria] + dUTP [mitochondria]. (No4), encoded by NME6.
- 1.0522e-06 prot_P15531 [extracellular] + pmet_HMR_4675 [mitochondria] => ADP [mitochondria] + dUTP [mitochondria]. (No5), encoded by NME1.
- 1.0522e-06 prot_P22392 [extracellular] + pmet_HMR_4675 [mitochondria] => ADP [mitochondria] + dUTP [mitochondria]. (No6), encoded by NME2.
- H+ + NADPH + oxidized thioredoxin => pmet_HMR_3931 in the cytosol. (arm), encoded by TXNRD2 or TXNRD3 or TXNRD1.
- pmet_HMR_3931 [cytosol] + 8.3417e-06 prot_Q9NNW7 [extracellular] => NADP+ [cytosol] + thioredoxin [cytosol]. (No1), encoded by TXNRD2.
- pmet_HMR_3931 [cytosol] + 8.3417e-06 prot_Q86VQ6 [extracellular] => NADP+ [cytosol] + thioredoxin [cytosol]. (No2), encoded by TXNRD3.
- pmet_HMR_3931 [cytosol] + 8.3417e-06 prot_Q16881 [extracellular] => NADP+ [cytosol] + thioredoxin [cytosol]. (No3), encoded by TXNRD1.
- ADP [cytosol] + UDP [cytosol] + 1.4775e-06 prot_P30085 [extracellular] => ATP [cytosol] + UMP [cytosol]. (No1), encoded by CMPK1.
- H2O [cytosol] + UMP [cytosol] + 9.6117e-07 prot_Q9H0P0 [extracellular] => Pi [cytosol] + uridine [cytosol]. (No1), encoded by NT5C3A.
- ITP + uridine => pmet_HMR_3969 in the cytosol. (arm), encoded by UCK1 or UCK2.
- 8.6806e-05 prot_Q9HA47 [extracellular] + pmet_HMR_3969 [cytosol] => IDP [cytosol] + UMP [cytosol]. (No1), encoded by UCK1.
- ATP [cytosol] + UMP [cytosol] + 1.4775e-06 prot_P30085 [extracellular] => ADP [cytosol] + UDP [cytosol]. (reversible) (No1), encoded by CMPK1.
- 8.6806e-05 prot_Q9BZX2 [extracellular] + pmet_HMR_3969 [cytosol] => IDP [cytosol] + UMP [cytosol]. (No2), encoded by UCK2.
- Pi [cytosol] + uridine [cytosol] + 7.7375e-06 prot_Q16831 [extracellular] => ribose-1-phosphate [cytosol] + uracil [cytosol]. (No1), encoded by UPP1.
- ribose-1-phosphate [cytosol] + uracil [cytosol] + 6.5591e-05 prot_Q16831 [extracellular] => Pi [cytosol] + uridine [cytosol]. (reversible) (No1), encoded by UPP1.
- ATP + uridine => pmet_HMR_5299 in the cytosol. (arm), encoded by UCK1 or UCK2 or UCKL1.
- 8.6806e-05 prot_Q9HA47 [extracellular] + pmet_HMR_5299 [cytosol] => ADP [cytosol] + UMP [cytosol]. (No1), encoded by UCK1.
- 8.6806e-05 prot_Q9BZX2 [extracellular] + pmet_HMR_5299 [cytosol] => ADP [cytosol] + UMP [cytosol]. (No2), encoded by UCK2.
- 8.6806e-05 prot_Q9NWZ5 [extracellular] + pmet_HMR_5299 [cytosol] => ADP [cytosol] + UMP [cytosol]. (No3), encoded by UCKL1.
- dUTP + uridine => pmet_HMR_5352 in the cytosol. (arm), encoded by UCK1 or UCK2 or UCKL1.
- 8.6806e-05 prot_Q9HA47 [extracellular] + pmet_HMR_5352 [cytosol] => dUDP [cytosol] + UMP [cytosol]. (No1), encoded by UCK1.
- ATP + dUDP => pmet_HMR_4673_REV in the cytosol. (reversible) (arm), encoded by NME1-NME2 or NME3 or NME4 or NME7 or NME6 or NME1 or NME2.
- 1.0522e-06 prot_Q13232 [extracellular] + pmet_HMR_4673_REV [cytosol] => ADP [cytosol] + dUTP [cytosol]. (reversible) (No1), encoded by NME3.
- ADP + dUTP => pmet_HMR_4673 in the cytosol. (arm), encoded by NME1-NME2 or NME3 or NME4 or NME7 or NME6 or NME1 or NME2.
- 1.9841e-07 prot_Q13232 [extracellular] + pmet_HMR_4673 [cytosol] => ATP [cytosol] + dUDP [cytosol]. (No1), encoded by NME3.
- 1.9841e-07 prot_O00746 [extracellular] + pmet_HMR_4673 [cytosol] => ATP [cytosol] + dUDP [cytosol]. (No2), encoded by NME4.
- 1.9841e-07 prot_Q9Y5B8 [extracellular] + pmet_HMR_4673 [cytosol] => ATP [cytosol] + dUDP [cytosol]. (No3), encoded by NME7.
- 1.9841e-07 prot_O75414 [extracellular] + pmet_HMR_4673 [cytosol] => ATP [cytosol] + dUDP [cytosol]. (No4), encoded by NME6.
- 1.9841e-07 prot_P15531 [extracellular] + pmet_HMR_4673 [cytosol] => ATP [cytosol] + dUDP [cytosol]. (No5), encoded by NME1.
- 1.9841e-07 prot_P22392 [extracellular] + pmet_HMR_4673 [cytosol] => ATP [cytosol] + dUDP [cytosol]. (No6), encoded by NME2.
- cytidine + dUTP => pmet_HMR_4676 in the cytosol. (arm), encoded by UCK1 or UCK2 or UCKL1.
- 8.6806e-05 prot_Q9HA47 [extracellular] + pmet_HMR_4676 [cytosol] => CMP [cytosol] + dUDP [cytosol]. (No1), encoded by UCK1.
- 8.6806e-05 prot_Q9BZX2 [extracellular] + pmet_HMR_4676 [cytosol] => CMP [cytosol] + dUDP [cytosol]. (No2), encoded by UCK2.
- 8.6806e-05 prot_Q9NWZ5 [extracellular] + pmet_HMR_4676 [cytosol] => CMP [cytosol] + dUDP [cytosol]. (No3), encoded by UCKL1.
- 1.0522e-06 prot_O00746 [extracellular] + pmet_HMR_4673_REV [cytosol] => ADP [cytosol] + dUTP [cytosol]. (reversible) (No2), encoded by NME4.
- 1.0522e-06 prot_Q9Y5B8 [extracellular] + pmet_HMR_4673_REV [cytosol] => ADP [cytosol] + dUTP [cytosol]. (reversible) (No3), encoded by NME7.
- 1.0522e-06 prot_O75414 [extracellular] + pmet_HMR_4673_REV [cytosol] => ADP [cytosol] + dUTP [cytosol]. (reversible) (No4), encoded by NME6.
- 1.0522e-06 prot_P15531 [extracellular] + pmet_HMR_4673_REV [cytosol] => ADP [cytosol] + dUTP [cytosol]. (reversible) (No5), encoded by NME1.
- 1.0522e-06 prot_P22392 [extracellular] + pmet_HMR_4673_REV [cytosol] => ADP [cytosol] + dUTP [cytosol]. (reversible) (No6), encoded by NME2.
- 8.6806e-05 prot_Q9BZX2 [extracellular] + pmet_HMR_5352 [cytosol] => dUDP [cytosol] + UMP [cytosol]. (No2), encoded by UCK2.
- 8.6806e-05 prot_Q9NWZ5 [extracellular] + pmet_HMR_5352 [cytosol] => dUDP [cytosol] + UMP [cytosol]. (No3), encoded by UCKL1.
- PRPP + uracil => PPi + UMP in the cytosol. HMR_4343 (EC 2.4.2.9), encoded by UPRT.
- 2 ATP [cytosol] + glutamine [cytosol] + H+ [cytosol] + H2O [cytosol] + HCO3- [cytosol] + 2.2222e-07 prot_P27708 [extracellular] => 2 ADP [cytosol] + carbamoyl-phosphate [cytosol] + glutamate [cytosol] + Pi [cytosol]. (No1), encoded by CAD.
- aspartate [cytosol] + carbamoyl-phosphate [cytosol] + 1.0443e-07 prot_P27708 [extracellular] => N-carbamoyl-L-aspartate [cytosol] + Pi [cytosol]. (reversible) (No1), encoded by CAD.
- N-carbamoyl-L-aspartate [cytosol] + Pi [cytosol] + 0.00011201 prot_P27708 [extracellular] => aspartate [cytosol] + carbamoyl-phosphate [cytosol]. (No1), encoded by CAD.
- N-carbamoyl-L-aspartate [cytosol] + 0.00011201 prot_P27708 [extracellular] => (S)-dihydroorotate [cytosol] + H2O [cytosol]. (reversible) (No1), encoded by CAD.
- (S)-dihydroorotate [cytosol] + H2O [cytosol] + 0.00014854 prot_P27708 [extracellular] => N-carbamoyl-L-aspartate [cytosol]. (No1), encoded by CAD.
- (S)-dihydroorotate [cytosol] + ubiquinone [mitochondria] + 3.23e-06 prot_Q02127 [extracellular] => orotate [cytosol] + ubiquinol [mitochondria]. (No1), encoded by DHODH.
- orotate [cytosol] + PRPP [cytosol] + 2.572e-05 prot_P11172 [extracellular] => orotidine-5-phosphate [cytosol] + PPi [cytosol]. (reversible) (No1), encoded by UMPS.
- orotidine-5-phosphate [cytosol] + 3.4294e-05 prot_P11172 [extracellular] => CO2 [cytosol] + UMP [cytosol]. (No1), encoded by UMPS.
- orotidine-5-phosphate [cytosol] + PPi [cytosol] + 3.4294e-05 prot_P11172 [extracellular] => orotate [cytosol] + PRPP [cytosol]. (No1), encoded by UMPS.
- orotate [cytosol] + ubiquinol [mitochondria] + 3.7037e-06 prot_Q02127 [extracellular] => (S)-dihydroorotate [cytosol] + ubiquinone [mitochondria]. (reversible) (No1), encoded by DHODH.
- H2O + UDP => pmet_HMR_4059 in the endoplasmic reticulum. (arm), encoded by ENTPD2 or ENTPD1 or CANT1 or ENTPD5 or ENTPD4 or ENTPD6.
- 3.4336e-06 prot_Q9Y5L3 [extracellular] + pmet_HMR_4059 [endoplasmic reticulum] => Pi [endoplasmic reticulum] + UMP [endoplasmic reticulum]. (No1), encoded by ENTPD2.
- 3.4336e-06 prot_P49961 [extracellular] + pmet_HMR_4059 [endoplasmic reticulum] => Pi [endoplasmic reticulum] + UMP [endoplasmic reticulum]. (No2), encoded by ENTPD1.
- 1.1671e-06 prot_Q8WVQ1 [extracellular] + pmet_HMR_4059 [endoplasmic reticulum] => Pi [endoplasmic reticulum] + UMP [endoplasmic reticulum]. (No3), encoded by CANT1.
- 7.2527e-08 prot_O75356 [extracellular] + pmet_HMR_4059 [endoplasmic reticulum] => Pi [endoplasmic reticulum] + UMP [endoplasmic reticulum]. (No4), encoded by ENTPD5.
- 1.1671e-06 prot_Q9Y227 [extracellular] + pmet_HMR_4059 [endoplasmic reticulum] => Pi [endoplasmic reticulum] + UMP [endoplasmic reticulum]. (No5), encoded by ENTPD4.
- 1.1671e-06 prot_O75354 [extracellular] + pmet_HMR_4059 [endoplasmic reticulum] => Pi [endoplasmic reticulum] + UMP [endoplasmic reticulum]. (No6), encoded by ENTPD6.
- H2O + UDP => pmet_HMR_4060 in the extracellular. (arm), encoded by ENTPD2 or ENTPD1 or CANT1 or ENTPD5 or ENTPD4 or ENTPD6.
- 3.4336e-06 prot_Q9Y5L3 + pmet_HMR_4060 => Pi + UMP in the extracellular. (No1), encoded by ENTPD2.
- 3.4336e-06 prot_P49961 + pmet_HMR_4060 => Pi + UMP in the extracellular. (No2), encoded by ENTPD1.
- 1.1671e-06 prot_Q8WVQ1 + pmet_HMR_4060 => Pi + UMP in the extracellular. (No3), encoded by CANT1.
- 7.2527e-08 prot_O75356 + pmet_HMR_4060 => Pi + UMP in the extracellular. (No4), encoded by ENTPD5.
- 1.1671e-06 prot_Q9Y227 + pmet_HMR_4060 => Pi + UMP in the extracellular. (No5), encoded by ENTPD4.
- 1.1671e-06 prot_O75354 + pmet_HMR_4060 => Pi + UMP in the extracellular. (No6), encoded by ENTPD6.
- H2O + UDP-glucose => pmet_HMR_4127 in the cytosol. (arm), encoded by ENPP3 or NUDT14 or ENPP1.
- pmet_HMR_4127 [cytosol] + 9.8503e-07 prot_O14638 [extracellular] => glucose-1-phosphate [cytosol] + UMP [cytosol]. (No1), encoded by ENPP3.
- pmet_HMR_4127 [cytosol] + 2.8637e-06 prot_O95848 [extracellular] => glucose-1-phosphate [cytosol] + UMP [cytosol]. (No2), encoded by NUDT14.
- pmet_HMR_4127 [cytosol] + 9.8503e-07 prot_P22413 [extracellular] => glucose-1-phosphate [cytosol] + UMP [cytosol]. (No3), encoded by ENPP1.
- CMP + H2O => pmet_HMR_4177 in the cytosol. (arm), encoded by NT5C2 or NT5C3A or NT5C or NT5E or NT5C3B or RBAK.
- 9.6117e-07 prot_P49902 [extracellular] + pmet_HMR_4177 [cytosol] => cytidine [cytosol] + Pi [cytosol]. (No1), encoded by NT5C2.
- cytidine + GTP => pmet_HMR_4182 in the cytosol. (arm), encoded by FAM20B or FN3KRP or NOL9 or FN3K or FGGY.
- pmet_HMR_4182 [cytosol] + 8.6806e-05 prot_O75063 [extracellular] => CMP [cytosol] + GDP [cytosol]. (No1), encoded by FAM20B.
- pmet_HMR_4182 [cytosol] + 8.6806e-05 prot_Q9HA64 [extracellular] => CMP [cytosol] + GDP [cytosol]. (No2), encoded by FN3KRP.
- pmet_HMR_4182 [cytosol] + 8.6806e-05 prot_Q5SY16 [extracellular] => CMP [cytosol] + GDP [cytosol]. (No3), encoded by NOL9.
- pmet_HMR_4182 [cytosol] + 8.6806e-05 prot_Q9H479 [extracellular] => CMP [cytosol] + GDP [cytosol]. (No4), encoded by FN3K.
- pmet_HMR_4182 [cytosol] + 8.6806e-05 prot_Q96C11 [extracellular] => CMP [cytosol] + GDP [cytosol]. (No5), encoded by FGGY.
- cytidine [cytosol] + H2O [cytosol] + 5.787e-05 prot_P32320 [extracellular] => NH3 [cytosol] + uridine [cytosol]. (No1), encoded by CDA.
- 9.6117e-07 prot_Q9H0P0 [extracellular] + pmet_HMR_4177 [cytosol] => cytidine [cytosol] + Pi [cytosol]. (No2), encoded by NT5C3A.
- 2.8607e-07 prot_Q8TCD5 [extracellular] + pmet_HMR_4177 [cytosol] => cytidine [cytosol] + Pi [cytosol]. (No3), encoded by NT5C.
- 9.6117e-07 prot_P21589 [extracellular] + pmet_HMR_4177 [cytosol] => cytidine [cytosol] + Pi [cytosol]. (No4), encoded by NT5E.
- 9.6117e-07 prot_Q969T7 [extracellular] + pmet_HMR_4177 [cytosol] => cytidine [cytosol] + Pi [cytosol]. (No5), encoded by NT5C3B.
- 2.8607e-07 prot_Q9NYW8 [extracellular] + pmet_HMR_4177 [cytosol] => cytidine [cytosol] + Pi [cytosol]. (No6), encoded by RBAK.
- CMP + H2O => pmet_HMR_4179 in the extracellular. (arm), encoded by NT5C2 or NT5C3A or NT5C or NT5E or NT5C3B or RBAK.
- 9.6117e-07 prot_P49902 + pmet_HMR_4179 => cytidine + Pi in the extracellular. (No1), encoded by NT5C2.
- 9.6117e-07 prot_Q9H0P0 + pmet_HMR_4179 => cytidine + Pi in the extracellular. (No2), encoded by NT5C3A.
- 2.8607e-07 prot_Q8TCD5 + pmet_HMR_4179 => cytidine + Pi in the extracellular. (No3), encoded by NT5C.
- 9.6117e-07 prot_P21589 + pmet_HMR_4179 => cytidine + Pi in the extracellular. (No4), encoded by NT5E.
- 9.6117e-07 prot_Q969T7 + pmet_HMR_4179 => cytidine + Pi in the extracellular. (No5), encoded by NT5C3B.
- 2.8607e-07 prot_Q9NYW8 + pmet_HMR_4179 => cytidine + Pi in the extracellular. (No6), encoded by RBAK.
- CTP + H2O + 2.0949e-07 prot_P49961 => CDP + Pi in the extracellular. (No1), encoded by ENTPD1.
- CDP + H2O + 2.0949e-07 prot_P49961 => CMP + Pi in the extracellular. (No1), encoded by ENTPD1.
- thioredoxin + UTP => pmet_HMR_6622 in the nucleus. (arm), encoded by RRM2B or TXN or RRM1 or RRM2.
- 0.00095785 prot_Q7LG56 [extracellular] + pmet_HMR_6622 [nucleus] => dUTP [nucleus] + H2O [nucleus] + oxidized thioredoxin [nucleus]. (No1), encoded by RRM2B.
- 0.00095785 prot_P10599 [extracellular] + pmet_HMR_6622 [nucleus] => dUTP [nucleus] + H2O [nucleus] + oxidized thioredoxin [nucleus]. (No2), encoded by TXN.
- 0.00095785 prot_P23921 [extracellular] + pmet_HMR_6622 [nucleus] => dUTP [nucleus] + H2O [nucleus] + oxidized thioredoxin [nucleus]. (No3), encoded by RRM1.
- 0.00095785 prot_P31350 [extracellular] + pmet_HMR_6622 [nucleus] => dUTP [nucleus] + H2O [nucleus] + oxidized thioredoxin [nucleus]. (No4), encoded by RRM2.
- deoxyuridine [mitochondria] + dGTP [mitochondria] + 5.2411e-05 prot_O00142 [extracellular] => dGDP [mitochondria] + dUMP [mitochondria]. (No1), encoded by TK2.
- ATP + UDP => pmet_HMR_4006_REV in the cytosol. (reversible) (arm), encoded by NME1-NME2 or NME3 or NME4 or NME7 or NME6 or NME1 or NME2.
- 1.0522e-06 prot_Q13232 [extracellular] + pmet_HMR_4006_REV [cytosol] => ADP [cytosol] + UTP [cytosol]. (reversible) (No1), encoded by NME3.
- ADP + UTP => pmet_HMR_4006 in the cytosol. (arm), encoded by NME1-NME2 or NME3 or NME4 or NME7 or NME6 or NME1 or NME2.
- 1.9841e-07 prot_Q13232 [extracellular] + pmet_HMR_4006 [cytosol] => ATP [cytosol] + UDP [cytosol]. (No1), encoded by NME3.
- 1.9841e-07 prot_O00746 [extracellular] + pmet_HMR_4006 [cytosol] => ATP [cytosol] + UDP [cytosol]. (No2), encoded by NME4.
- 1.9841e-07 prot_Q9Y5B8 [extracellular] + pmet_HMR_4006 [cytosol] => ATP [cytosol] + UDP [cytosol]. (No3), encoded by NME7.
- 1.9841e-07 prot_O75414 [extracellular] + pmet_HMR_4006 [cytosol] => ATP [cytosol] + UDP [cytosol]. (No4), encoded by NME6.
- 1.9841e-07 prot_P15531 [extracellular] + pmet_HMR_4006 [cytosol] => ATP [cytosol] + UDP [cytosol]. (No5), encoded by NME1.
- 1.9841e-07 prot_P22392 [extracellular] + pmet_HMR_4006 [cytosol] => ATP [cytosol] + UDP [cytosol]. (No6), encoded by NME2.
- ATP + NH3 + UTP => pmet_HMR_4032 in the cytosol. (arm), encoded by CTPS2 or CTPS1.
- pmet_HMR_4032 [cytosol] + 1.9841e-05 prot_Q9NRF8 [extracellular] => ADP [cytosol] + CTP [cytosol] + Pi [cytosol]. (No1), encoded by CTPS2.
- ADP + CTP => pmet_HMR_4028 in the cytosol. (arm), encoded by NME1-NME2 or NME3 or NME4 or NME7 or NME6 or NME1 or NME2.
- 1.213e-06 prot_Q13232 [extracellular] + pmet_HMR_4028 [cytosol] => ATP [cytosol] + CDP [cytosol]. (No1), encoded by NME3.
- ATP + CDP => pmet_HMR_4028_REV in the cytosol. (reversible) (arm), encoded by NME1-NME2 or NME3 or NME4 or NME7 or NME6 or NME1 or NME2.
- 1.0522e-06 prot_Q13232 [extracellular] + pmet_HMR_4028_REV [cytosol] => ADP [cytosol] + CTP [cytosol]. (reversible) (No1), encoded by NME3.
- 1.0522e-06 prot_O00746 [extracellular] + pmet_HMR_4028_REV [cytosol] => ADP [cytosol] + CTP [cytosol]. (reversible) (No2), encoded by NME4.
- 1.0522e-06 prot_Q9Y5B8 [extracellular] + pmet_HMR_4028_REV [cytosol] => ADP [cytosol] + CTP [cytosol]. (reversible) (No3), encoded by NME7.
- 1.0522e-06 prot_O75414 [extracellular] + pmet_HMR_4028_REV [cytosol] => ADP [cytosol] + CTP [cytosol]. (reversible) (No4), encoded by NME6.
- 1.0522e-06 prot_P15531 [extracellular] + pmet_HMR_4028_REV [cytosol] => ADP [cytosol] + CTP [cytosol]. (reversible) (No5), encoded by NME1.
- 1.0522e-06 prot_P22392 [extracellular] + pmet_HMR_4028_REV [cytosol] => ADP [cytosol] + CTP [cytosol]. (reversible) (No6), encoded by NME2.
- 1.213e-06 prot_O00746 [extracellular] + pmet_HMR_4028 [cytosol] => ATP [cytosol] + CDP [cytosol]. (No2), encoded by NME4.
- 1.213e-06 prot_Q9Y5B8 [extracellular] + pmet_HMR_4028 [cytosol] => ATP [cytosol] + CDP [cytosol]. (No3), encoded by NME7.
- 1.213e-06 prot_O75414 [extracellular] + pmet_HMR_4028 [cytosol] => ATP [cytosol] + CDP [cytosol]. (No4), encoded by NME6.
- 1.213e-06 prot_P15531 [extracellular] + pmet_HMR_4028 [cytosol] => ATP [cytosol] + CDP [cytosol]. (No5), encoded by NME1.
- 1.213e-06 prot_P22392 [extracellular] + pmet_HMR_4028 [cytosol] => ATP [cytosol] + CDP [cytosol]. (No6), encoded by NME2.
- pmet_HMR_4032 [cytosol] + 1.9841e-05 prot_P17812 [extracellular] => ADP [cytosol] + CTP [cytosol] + Pi [cytosol]. (No2), encoded by CTPS1.
- ATP + glutamine + H2O + UTP => pmet_HMR_4194 in the cytosol. (arm), encoded by CTPS2 or CTPS1.
- 1.9841e-05 prot_Q9NRF8 [extracellular] + pmet_HMR_4194 [cytosol] => ADP [cytosol] + CTP [cytosol] + glutamate [cytosol] + Pi [cytosol]. (No1), encoded by CTPS2.

Subsystem: Pyrimidine metabolism